Cofactor and Prosthetic Group Biosynthesis in Thermoanaerobacter italicus Ab9
Subsystem of EMBL GEMs Thermoanaerobacter italicus Ab9, a genome-scale metabolic model of Thermoanaerobacter italicus Ab9. It holds 76 reactions and 57 genes.
The model file names no subsystems; reactions are grouped by the subsystem or pathway that their identifiers have in BiGG, VMH, KEGG or MetaCyc, so a group may be only a fragment of its pathway.

1. 4-aminobenzoate synthase, EC 4.1.3.38
   4-amino-4-deoxychorismate -> 4-Aminobenzoate + H+ + Pyruvate  (cytosol)
   Genes: WP_012995115.1

2. Dihydropteroate synthase, EC 2.5.1.15
   4-Aminobenzoate + 6-hydroxymethyl-dihydropterin pyrophosphate -> Dihydropteroate + Diphosphate  (cytosol)
   Genes: WP_012995970.1 or WP_012995986.1

3. Dihydrofolate synthase, EC 6.3.2.17
   ATP + Dihydropteroate + L-Glutamate -> ADP + 7,8-Dihydrofolate + H+ + Phosphate  (cytosol)
   Genes: WP_012994833.1

4. Dihydrofolate reductase, EC 1.5.1.3
   7,8-Dihydrofolate + H+ + NADPH <-> NADP+ + 5,6,7,8-Tetrahydrofolate  (cytosol)

5. 1-deoxy-D-xylulose 5-phosphate synthase, EC 2.2.1.7
   Glyceraldehyde 3-phosphate + H+ + Pyruvate -> CO2 + 1-deoxy-D-xylulose 5-phosphate  (cytosol)
   Genes: WP_012995158.1

6. 1-deoxy-D-xylulose reductoisomerase, EC 1.1.1.267
   1-deoxy-D-xylulose 5-phosphate + H+ + NADPH -> 2-C-methyl-D-erythritol 4-phosphate + NADP+  (cytosol)
   Genes: WP_012995253.1

7. 2-C-methyl-D-erythritol 4-phosphate cytidylyltransferase, EC 2.7.7.60
   2-C-methyl-D-erythritol 4-phosphate + CTP + H+ -> 4-(cytidine 5'-diphospho)-2-C-methyl-D-erythritol + Diphosphate  (cytosol)
   Genes: WP_012995939.1

8. 4-(cytidine 5'-diphospho)-2-C-methyl-D-erythritol kinase, EC 2.7.1.148
   4-(cytidine 5'-diphospho)-2-C-methyl-D-erythritol + ATP -> 2-phospho-4-(cytidine 5'-diphospho)-2-C-methyl-D-erythritol + ADP + H+  (cytosol)
   Genes: WP_012996127.1

9. 2-C-methyl-D-erythritol 2,4-cyclodiphosphate synthase, EC 4.6.1.12
   2-phospho-4-(cytidine 5'-diphospho)-2-C-methyl-D-erythritol -> 2-C-methyl-D-erythritol 2,4-cyclodiphosphate + CMP  (cytosol)
   Genes: WP_044018795.1

10. 2C-methyl-D-erythritol 2,4 cyclodiphosphate dehydratase
   2-C-methyl-D-erythritol 2,4-cyclodiphosphate + NADH -> 1-hydroxy-2-methyl-2-(E)-butenyl 4-diphosphate + H2O + NAD+  (cytosol)
   Genes: WP_012995251.1

11. 1-hydroxy-2-methyl-2-(E)-butenyl 4-diphosphate reductase (dmpp), EC 1.17.1.2
   H+ + 1-hydroxy-2-methyl-2-(E)-butenyl 4-diphosphate + NADH -> Dimethylallyl diphosphate + H2O + NAD+  (cytosol)
   Genes: WP_012995207.1

12. Dimethylallyltranstransferase, EC 2.5.1.1
   Dimethylallyl diphosphate + Isopentenyl diphosphate -> Geranyl diphosphate + Diphosphate  (cytosol)
   Genes: WP_012995156.1

13. Geranyltranstransferase, EC 2.5.1.10
   Geranyl diphosphate + Isopentenyl diphosphate -> Farnesyl diphosphate + Diphosphate  (cytosol)
   Genes: WP_012995156.1

14. Octaprenyl pyrophosphate synthase, EC 2.5.1.90
   Farnesyl diphosphate + 5 Isopentenyl diphosphate -> All-trans-Octaprenyl diphosphate + 5 Diphosphate  (cytosol)

15. 1,4-dihydroxy-2-naphthoate octaprenyltransferase, EC 2.5.1.74
   1,4-Dihydroxy-2-naphthoate + H+ + All-trans-Octaprenyl diphosphate -> 2-Demethylmenaquinol 8 + CO2 + Diphosphate  (cytosol)
   Genes: WP_012996056.1

16. Undecaprenyl diphosphate synthase, EC 2.5.1, 2.5.1.31, 2.5.1.
   Farnesyl diphosphate + 8 Isopentenyl diphosphate -> 8 Diphosphate + Undecaprenyl diphosphate  (cytosol)
   Genes: WP_012995255.1

17. 1-hydroxy-2-methyl-2-(E)-butenyl 4-diphosphate reductase (ipdp), EC 1.17.1.2
   H+ + 1-hydroxy-2-methyl-2-(E)-butenyl 4-diphosphate + NADH -> H2O + Isopentenyl diphosphate + NAD+  (cytosol)
   Genes: WP_012995207.1

18. Pyridoxine 5'-phosphate synthase
   1-deoxy-D-xylulose 5-phosphate + NAD+ + O-Phospho-4-hydroxy-L-threonine -> CO2 + H+ + 2 H2O + NADH + Pyridoxine 5'-phosphate + Phosphate  (cytosol)

19. Pyridoxine 5'-phosphate oxidase, EC 1.4.3.5
   O2 + Pyridoxine 5'-phosphate -> Hydrogen peroxide + Pyridoxal 5'-phosphate  (cytosol)
   Genes: WP_012995811.1

20. Alanine transaminase
   L-Alanine + Pyridoxal 5'-phosphate -> Pyridoxamine 5'-phosphate + Pyruvate  (cytosol)

21. Pyridoxamine 5'-phosphate oxidase, EC 1.4.3.5
   H2O + O2 + Pyridoxamine 5'-phosphate -> Hydrogen peroxide + Ammonium + Pyridoxal 5'-phosphate  (cytosol)
   Genes: WP_012995811.1

22. Pyridoxine 5-phosphate phosphatase, EC 3.1.3.74
   H2O + Pyridoxine 5'-phosphate -> Phosphate + Pyridoxine  (cytosol)
   Genes: WP_012994582.1

23. Pyridoxine kinase, EC 2.7.1.35
   ATP + Pyridoxine -> ADP + H+ + Pyridoxine 5'-phosphate  (cytosol)

24. Thiazole phosphate synthesis
   ATP + L-Cysteine + 1-deoxy-D-xylulose 5-phosphate + L-Tyrosine -> 4-Methyl-5-(2-phosphoethyl)-thiazole + L-Alanine + AMP + CO2 + H+ + H2O + Diphosphate + 4-Hydroxy-benzyl alcohol  (cytosol)
   Genes: WP_012994703.1 or (WP_012995102.1 and WP_012995488.1)

25. Thiamine-phosphate diphosphorylase, EC 2.5.1.3
   2-Methyl-4-amino-5-hydroxymethylpyrimidine diphosphate + 4-Methyl-5-(2-phosphoethyl)-thiazole + H+ -> Diphosphate + Thiamin monophosphate  (cytosol)
   Genes: WP_012994719.1

26. Thiamine-phosphate kinase, EC 2.7.4.16
   ATP + Thiamin monophosphate -> ADP + Thiamine diphosphate  (cytosol)
   Genes: WP_012995389.1

27. S-adenosylmethione:2-demethylmenaquinone methyltransferase
   2-Demethylmenaquinone 8 + S-Adenosyl-L-methionine -> S-Adenosyl-L-homocysteine + H+ + Menaquinone 8  (cytosol)
   Genes: WP_012994563.1

28. 4-amino-2-methyl-5-phosphomethylpyrimidine synthetase
   5-amino-1-(5-phospho-D-ribosyl)imidazole + H2O + NAD+ -> 4-Amino-2-methyl-5-phosphomethylpyrimidine + 2 Formate + 3 H+ + NADH  (cytosol)
   Genes: WP_012995799.1

29. Phosphomethylpyrimidine kinase, EC 2.7.4.7
   4-Amino-2-methyl-5-phosphomethylpyrimidine + ATP -> 2-Methyl-4-amino-5-hydroxymethylpyrimidine diphosphate + ADP  (cytosol)
   Genes: WP_012994718.1

30. Aspartate 1-decarboxylase, EC 4.1.1.15
   L-Aspartate + H+ -> Beta-Alanine + CO2  (cytosol)
   Genes: WP_012994575.1

31. Pantothenate synthase, EC 6.3.2.1
   Beta-Alanine + ATP + (R)-Pantoate -> AMP + H+ + (R)-Pantothenate + Diphosphate  (cytosol)
   Genes: WP_012994576.1

32. Pantothenate kinase, EC 2.7.1.33
   ATP + (R)-Pantothenate -> D-4'-Phosphopantothenate + ADP + H+  (cytosol)
   Genes: WP_012995981.1

33. Phosphopantothenate-cysteine ligase, EC 6.3.2.5
   D-4'-Phosphopantothenate + CTP + L-Cysteine -> N-((R)-4-Phosphopantothenoyl)-L-cysteine + CMP + H+ + Diphosphate  (cytosol)
   Genes: WP_012995366.1

34. Phosphopantothenoylcysteine decarboxylase, EC 4.1.1.36
   N-((R)-4-Phosphopantothenoyl)-L-cysteine + H+ -> CO2 + Pantetheine 4'-phosphate  (cytosol)
   Genes: WP_012995366.1

35. Pantetheine-phosphate adenylyltransferase, EC 2.7.7.3
   ATP + H+ + Pantetheine 4'-phosphate -> Dephospho-CoA + Diphosphate  (cytosol)
   Genes: WP_012995343.1

36. Dephospho-CoA kinase, EC 2.7.1.24
   ATP + Dephospho-CoA -> ADP + CoA + H+  (cytosol)
   Genes: WP_012994895.1

37. Biotin synthase (ala-L producing)
   L-Cysteine + Dethiobiotin -> L-Alanine + Biotin + 2 H+  (cytosol)

38. Biotin synthase, EC 2.8.1.6
   Dethiobiotin + 2 Sulfur <-> Biotin + Hydrogen sulfide  (cytosol)
   Genes: WP_012995318.1

39. 3,4-Dihydroxy-2-butanone-4-phosphate synthase, EC 4.1.99.12
   D-Ribulose 5-phosphate -> 3,4-dihydroxy-2-butanone 4-phosphate + Formate + H+  (cytosol)
   Genes: WP_012994203.1

40. Riboflavin synthase, EC 2.5.1.78
   4-(1-D-Ribitylamino)-5-aminouracil + 3,4-dihydroxy-2-butanone 4-phosphate -> 6,7-Dimethyl-8-(1-D-ribityl)lumazine + 2 H2O + Phosphate  (cytosol)
   Genes: WP_012994204.1

41. Riboflavin synthase, EC 2.5.1.9
   2 6,7-Dimethyl-8-(1-D-ribityl)lumazine -> 4-(1-D-Ribitylamino)-5-aminouracil + Riboflavin  (cytosol)

42. Riboflavin kinase, EC 2.7.1.26
   ATP + Riboflavin -> ADP + FMN + H+  (cytosol)
   Genes: WP_012995241.1

43. FMN adenylyltransferase, EC 2.7.7.2
   ATP + FMN + H+ -> FAD + Diphosphate  (cytosol)
   Genes: WP_012995241.1

44. FMN reductase, EC 1.5.1.42
   FMN + H+ + NADH -> Reduced FMN + NAD+  (cytosol)
   Genes: WP_012994192.1

45. 1,4-dihydroxy-2-napthoyl-CoA synthase
   H+ + O-Succinylbenzoyl-CoA -> 1,4-dihydroxy-2-napthoyl-CoA + H2O  (cytosol)

46. 1,4-dihydroxy-2-napthoyl-CoA thioesterase
   1,4-dihydroxy-2-napthoyl-CoA + H2O -> CoA + 1,4-Dihydroxy-2-naphthoate + H+  (cytosol)
   Genes: WP_012995606.1

47. Dihydroneopterin aldolase reversible, EC 4.1.2.25
   Dihydroneopterin <-> 6-hydroxymethyl dihydropterin + Glycolaldehyde  (cytosol)
   Genes: WP_009052728.1

48. 6-hydroxymethyl-dihydropterin pyrophosphokinase, EC 2.7.6.3
   6-hydroxymethyl dihydropterin + ATP -> 6-hydroxymethyl-dihydropterin pyrophosphate + AMP + H+  (cytosol)

49. Erythrose 4-phosphate dehydrogenase, EC 1.2.1.72
   D-Erythrose 4-phosphate + H2O + NAD+ <-> 4-Phospho-D-erythronate + 2 H+ + NADH  (cytosol)
   Genes: WP_012995537.1

50. Erythronate 4-phosphate (4per) dehydrogenase, EC 1.1.1.290
   4-Phospho-D-erythronate + NAD+ <-> H+ + NADH + 2-Oxo-3-hydroxy-4-phosphobutanoate  (cytosol)
   Genes: WP_012994340.1

51. O-Phospho-4-hydroxy-L-threonine:2-oxoglutarate aminotransferase, EC 2.6.1.52
   L-Glutamate + 2-Oxo-3-hydroxy-4-phosphobutanoate <-> 2-Oxoglutarate + O-Phospho-4-hydroxy-L-threonine  (cytosol)

52. Glutathione oxidoreductase, EC 1.8.1.7
   Oxidized glutathione + H+ + NADPH <-> 2 Reduced glutathione + NADP+  (cytosol)

53. GTP cyclohydrolase I, EC 3.5.4.16
   GTP + H2O -> 2-Amino-4-hydroxy-6-(erythro-1,2,3-trihydroxypropyl)dihydropteridine triphosphate + Formate + H+  (cytosol)
   Genes: WP_012994931.1 or WP_012995971.1

54. GTP cyclohydrolase II (25drapp), EC 3.5.4.25
   GTP + 3 H2O -> 2,5-Diamino-6-(ribosylamino)-4-(3H)-pyrimidinone 5'-phosphate + Formate + 2 H+ + Diphosphate  (cytosol)
   Genes: WP_012994203.1

55. Diaminohydroxyphosphoribosylaminopryrimidine deaminase (25drapp), EC 3.5.4.26
   2,5-Diamino-6-(ribosylamino)-4-(3H)-pyrimidinone 5'-phosphate + H+ + H2O -> 5-Amino-6-(5'-phosphoribosylamino)uracil + Ammonium  (cytosol)

56. 5-amino-6-(5-phosphoribosylamino)uracil reductase, EC 1.1.1.193
   5-Amino-6-(5'-phosphoribosylamino)uracil + H+ + NADPH -> 5-Amino-6-(5'-phosphoribitylamino)uracil + NADP+  (cytosol)
   Genes: WP_012994201.1

57. Pyrimidine phosphatase, EC 3.1.3.-
   5-Amino-6-(5'-phosphoribitylamino)uracil + H2O -> 4-(1-D-Ribitylamino)-5-aminouracil + Phosphate  (cytosol)

58. GTP diphosphokinase, EC 2.7.6.5
   ATP + GTP -> AMP + Guanosine 3'-diphosphate 5'-triphosphate + H+  (cytosol)
   Genes: WP_012995093.1

59. Guanosine 3'-diphosphate 5'-triphosphate 3'-diphosphatase, EC 3.1.7.2
   Guanosine 3'-diphosphate 5'-triphosphate + H2O -> GTP + Diphosphate  (cytosol)

60. Hydroxymethylpyrimidine kinase (ATP), EC 2.7.1.49
   4-Amino-5-hydroxymethyl-2-methylpyrimidine + ATP -> 4-Amino-2-methyl-5-phosphomethylpyrimidine + ADP + H+  (cytosol)
   Genes: WP_012994718.1

61. 3-methyl-2-oxobutanoate hydroxymethyltransferase, EC 2.1.2.11
   3-Methyl-2-oxobutanoate + H2O + 5,10-Methylenetetrahydrofolate -> 2-Dehydropantoate + 5,6,7,8-Tetrahydrofolate  (cytosol)
   Genes: WP_012994577.1

62. 2-dehydropantoate 2-reductase, EC 1.1.1.169
   2-Dehydropantoate + H+ + NADPH -> NADP+ + (R)-Pantoate  (cytosol)
   Genes: WP_012994194.1

63. NAD diphosphatase, EC 3.6.1.9
   H2O + NAD+ -> AMP + 2 H+ + NMN  (cytosol)
   Genes: WP_012994709.1

64. Nicotinamide-nucleotide adenylyltransferase, EC 2.7.7.18
   ATP + H+ + NMN -> NAD+ + Diphosphate  (cytosol)
   Genes: WP_012996274.1

65. NAD kinase, EC 2.7.1.23
   ATP + NAD+ -> ADP + H+ + NADP+  (cytosol)
   Genes: WP_028991927.1

66. NAD synthase (nh3), EC 6.3.1.5
   ATP + Deamino-NAD+ + Ammonium -> AMP + H+ + NAD+ + Diphosphate  (cytosol)
   Genes: WP_012994743.1

67. Pyridoxal kinase, EC 2.7.1.35
   ATP + Pyridoxal -> ADP + H+ + Pyridoxal 5'-phosphate  (cytosol)

68. Glutamate-1-semialdehyde aminotransferase, EC 5.4.3.8
   L-Glutamate 1-semialdehyde <-> 5-Amino-4-oxopentanoate  (cytosol)
   Genes: WP_012994510.1

69. Porphobilinogen synthase, EC 4.2.1.24
   2 5-Amino-4-oxopentanoate -> H+ + 2 H2O + Porphobilinogen  (cytosol)
   Genes: WP_012994506.1

70. Hydroxymethylbilane synthase, EC 4.3.1.8
   H2O + 4 Porphobilinogen -> Hydroxymethylbilane + 4 Ammonium  (cytosol)
   Genes: WP_012994504.1

71. Uroporphyrinogen-III synthase, EC 4.2.1.75
   Hydroxymethylbilane -> H2O + Uroporphyrinogen III  (cytosol)
   Genes: WP_012994505.1

72. Uroporphyrinogen methyltransferase, EC 2.1.1.107
   2 S-Adenosyl-L-methionine + Uroporphyrinogen III -> 2 S-Adenosyl-L-homocysteine + Dihydrosirohydrochlorin + H+  (cytosol)
   Genes: WP_012994505.1 or WP_012994507.1

73. Sirohydrochlorin dehydrogenase (NAD), EC 1.3.1.76
   Dihydrosirohydrochlorin + NAD+ -> H+ + NADH + Sirohydrochlorin  (cytosol)
   Genes: WP_012994507.1

74. Sirohydrochlorin ferrochelatase, EC 4.99.1.4
   Fe2+ + Sirohydrochlorin -> 3 H+ + Siroheme  (cytosol)
   Genes: WP_012994507.1

75. Glutamyl-tRNA reductase, EC 1.2.1.70
   L-Glutamyl-tRNA(Glu) + H+ + NADPH -> L-Glutamate 1-semialdehyde + NADP+ + TRNA (Glu)  (cytosol)
   Genes: WP_012994503.1

76. Glutamyl-tRNA synthetase, EC 6.1.1.24
   ATP + L-Glutamate + TRNA (Glu) -> AMP + L-Glutamyl-tRNA(Glu) + Diphosphate  (cytosol)
   Genes: WP_012994951.1 or WP_012995934.1

Genes: WP_012995115.1, WP_012994563.1, WP_012995799.1, WP_012994201.1, WP_012994575.1, WP_012995318.1, WP_012996127.1, WP_012994203.1, WP_012994833.1, WP_012996056.1, WP_012995606.1, WP_009052728.1, WP_012995970.1, WP_012995986.1, WP_012995156.1, WP_012995207.1, WP_012994895.1, WP_012994194.1, WP_012995253.1, WP_012995158.1, WP_012995537.1, WP_012995241.1, WP_012994192.1, WP_012994510.1, WP_012994503.1, WP_012994951.1, WP_012995934.1, WP_012994931.1, WP_012995971.1, WP_012995093.1, WP_012994504.1, WP_012994718.1, WP_012995251.1, WP_044018795.1, WP_012995939.1, WP_012994577.1, WP_012994709.1, WP_028991927.1, WP_012994743.1, WP_012996274.1, WP_012994576.1, WP_012995811.1, WP_012994582.1, WP_012994340.1, WP_012995981.1, WP_012994506.1, WP_012995366.1, WP_012995343.1, WP_012994204.1, WP_012994507.1, WP_012994703.1, WP_012995102.1, WP_012995488.1, WP_012995389.1, WP_012994719.1, WP_012995255.1, WP_012994505.1